Phosphatidylglycerol biosynthesis in Naumovozyma castellii

Class: Phospholipid metabolism. Proteins placed by automatic annotation (unreviewed entries).

Sub-pathway: phosphatidylglycerol from CDP-diacylglycerol
Step 1 of 2: CDP-diacylglycerol--glycerol-3-phosphate 1-phosphatidyltransferase (EC 2.7.8.5). Genes: NCAS0C04990 (NCAS_0C04990, G0VDC7)
  a CDP-1,2-diacyl-sn-glycerol + sn-glycerol 3-phosphate = a 1,2-diacyl-sn-glycero-3-phospho-(1'-sn-glycero-3'-phosphate) + CMP + H(+) [RHEA:12593]
